L-histidine biosynthesis in Parahoeflea olei

Class: Amino-acid biosynthesis. Proteins placed by automatic annotation (unreviewed entries).

Sub-pathway: L-histidine from 5-phospho-alpha-D-ribose 1-diphosphate
Step 1 of 9: ATP phosphoribosyltransferase (EC 2.4.2.17). Genes: hisG (AWJ14_08115, A0A1C1YUB0)
  1-(5-phospho-beta-D-ribosyl)-ATP + diphosphate = 5-phospho-alpha-D-ribose 1-diphosphate + ATP [RHEA:18473]
Step 2 of 9: phosphoribosyl-ATP diphosphatase (EC 3.6.1.31). Genes: hisE (AWJ14_15510, A0A1C1YV40)
  1-(5-phospho-beta-D-ribosyl)-ATP + H2O = 1-(5-phospho-beta-D-ribosyl)-5'-AMP + diphosphate + H(+) [RHEA:22828]
Step 3 of 9: phosphoribosyl-AMP cyclohydrolase (EC 3.5.4.19); phosphoribosyl-ATP diphosphatase (EC 3.6.1.31). Genes: hisI (AWJ14_20710, A0A1C1YZ60)
  1-(5-phospho-beta-D-ribosyl)-5'-AMP + H2O = 1-(5-phospho-beta-D-ribosyl)-5-[(5-phospho-beta-D-ribosylamino)methylideneamino]imidazole-4-carboxamide [RHEA:20049]
  1-(5-phospho-beta-D-ribosyl)-ATP + H2O = 1-(5-phospho-beta-D-ribosyl)-5'-AMP + diphosphate + H(+) [RHEA:22828]
Step 4 of 9: 1-(5-phosphoribosyl)-5-[(5-phosphoribosylamino)methylideneamino]imidazole-4-carboxamide isomerase (EC 5.3.1.16). Genes: hisA (AWJ14_15525, A0A1C1YVE3)
  1-(5-phospho-beta-D-ribosyl)-5-[(5-phospho-beta-D-ribosylamino)methylideneamino]imidazole-4-carboxamide = 5-[(5-phospho-1-deoxy-D-ribulos-1-ylimino)methylamino]-1-(5-phospho-beta-D-ribosyl)imidazole-4-carboxamide [RHEA:15469]
Step 5 of 9: imidazole glycerol-phosphate synthase (EC 4.3.2.10). Genes: AWJ14_07560 (A0A1C1YTY9), AWJ14_07595 (A0A1C1YUI8), hisF (AWJ14_15515, A0A1C1YUU5)
  5-[(5-phospho-1-deoxy-D-ribulos-1-ylimino)methylamino]-1-(5-phospho-beta-D-ribosyl)imidazole-4-carboxamide + L-glutamine = D-erythro-1-(imidazol-4-yl)glycerol 3-phosphate + 5-amino-1-(5-phospho-beta-D-ribosyl)imidazole-4-carboxamide + L-glutamate + H(+) [RHEA:24793]
Step 5 of 9: imidazole glycerol-phosphate synthase (EC 4.3.2.10); glutaminase (EC 3.5.1.2). Genes: hisH (AWJ14_07590, A0A1C1YU22), hisH (AWJ14_07565, A0A1C1YU23), hisH (AWJ14_15530, A0A1C1YUW7)
  5-[(5-phospho-1-deoxy-D-ribulos-1-ylimino)methylamino]-1-(5-phospho-beta-D-ribosyl)imidazole-4-carboxamide + L-glutamine = D-erythro-1-(imidazol-4-yl)glycerol 3-phosphate + 5-amino-1-(5-phospho-beta-D-ribosyl)imidazole-4-carboxamide + L-glutamate + H(+) [RHEA:24793]
  L-glutamine + H2O = L-glutamate + NH4(+) [RHEA:15889]
Step 6 of 9: imidazoleglycerol-phosphate dehydratase (EC 4.2.1.19). Genes: hisB (AWJ14_15540, A0A1C1YUU7)
  D-erythro-1-(imidazol-4-yl)glycerol 3-phosphate = 3-(imidazol-4-yl)-2-oxopropyl phosphate + H2O [RHEA:11040]
Step 7 of 9: histidinol-phosphate transaminase (EC 2.6.1.9). Genes: hisC (AWJ14_21495, A0A1C1YXW8)
  L-histidinol phosphate + 2-oxoglutarate = 3-(imidazol-4-yl)-2-oxopropyl phosphate + L-glutamate [RHEA:23744]
Step 8 of 9: histidinol-phosphatase (EC 3.1.3.15). Genes: AWJ14_10080 (A0A1C1Z137)
  L-histidinol phosphate + H2O = L-histidinol + phosphate [RHEA:14465]
Step 9 of 9: histidinol dehydrogenase (EC 1.1.1.23). Genes: hisD (AWJ14_19690, A0A1C1YS12)
  L-histidinol + 2 NAD(+) + H2O = L-histidine + 2 NADH + 3 H(+) [RHEA:20641]

Not placed at a step:
Other members. Genes: hisZ (AWJ14_08110, A0A1C1YUJ5)
